# Aminobenzoate degradation - Galbibacter sp. BG1
KEGG pathway gaa00627
Organism: Galbibacter sp. BG1 (Prokaryotes > Bacteria > Bacteroidota > Galbibacter)
Genes are placed on KEGG's reference pathway by orthology. The organism may not use every step.
Only part of this genome's gene assignments is listed here.
Class: Metabolism > Xenobiotics biodegradation and metabolism

Reactions
- Benzamide => Benzoate. Benzamide + H2O <=> Benzoate + Ammonia (R05590, EC 3.5.1.4). Catalysed by amidase: HX109_01670.
